A KEGG organism pathway
Organism: Halobacteroides halobius (Prokaryotes > Bacteria > Clostridia > Halobacteroides)
Projected from a reference pathway through KEGG orthologs, so not all of it need apply to this organism.
Only part of this genome's gene assignments is listed here.

[Reaction sequence 1]
Step 1: UDP-glucose => UDP-glucuronate. UDP-glucose + H2O + 2 NAD+ <=> UDP-glucuronate + 2 NADH + 2 H+ (R00286, EC 1.1.1.22). Catalysed by UDPglucose 6-dehydrogenase: Halha_2367.
Step 2: UDP-glucuronate <=> UDP-D-galacturonate (R01385, EC 5.1.3.6). Catalysed by UDP-glucuronate 4-epimerase: Halha_0797.

[Further reactions]
- Ascorbate => L-Ascorbate 6-phosphate. Protein N(pi)-phospho-L-histidine + Ascorbate <=> Protein histidine + L-Ascorbate 6-phosphate (R07671, EC 2.7.1.194). Catalysed by ascorbate PTS system EIIA or EIIAB component: Halha_0787, Halha_2147; ascorbate PTS system EIIB component: Halha_0788, Halha_2146.
- L-Ribulose 5-phosphate <=> D-Xylulose 5-phosphate (R05850, EC 5.1.3.4). Catalysed by L-ribulose-5-phosphate 4-epimerase: Halha_1742.

This pathway is Ascorbate and aldarate metabolism - Halobacteroides halobius.
KEGG pathway hhl00053
Class: Metabolism > Carbohydrate metabolism

[Modules complete in this genome]
- UDP-GlcA/GalA biosynthesis, UDP-Glc => UDP-GlcA => UDP-GalA (M00999)
